# Protein biosynthesis > ribosome biogenesis > large ribosomal subunit (LSU) > LSU processome > pre-60S ribosomal subunit nuclear assembly

Organism: Amborella trichopoda
Source: MapMan bin assignment (PLAZA 5.0)

Protein biosynthesis > ribosome biogenesis > large ribosomal subunit (LSU) > LSU processome > pre-60S ribosomal subunit nuclear assembly > assembly factor (SSF1) (1):
- ATR0584G246

Protein biosynthesis > ribosome biogenesis > large ribosomal subunit (LSU) > LSU processome > pre-60S ribosomal subunit nuclear assembly > PES-BOP1-WDR12 (PeBoW) complex (6):
ATR0626G324 ATR0681G288 ATR1132G032 ATR0598G203 ATR0681G369 ATR0598G150

Protein biosynthesis > ribosome biogenesis > large ribosomal subunit (LSU) > LSU processome > pre-60S ribosomal subunit nuclear assembly > ARPF2-ARRS1 assembly complex (2):
ATR0730G095, ATR0559G171

Protein biosynthesis > ribosome biogenesis > large ribosomal subunit (LSU) > LSU processome > pre-60S ribosomal subunit nuclear assembly > assembly factor (NLE) (1):
ATR0626G036

Protein biosynthesis > ribosome biogenesis > large ribosomal subunit (LSU) > LSU processome > pre-60S ribosomal subunit nuclear assembly > assembly factor (RID3) (2):
- ATR0021G051
- ATR0686G098

Protein biosynthesis > ribosome biogenesis > large ribosomal subunit (LSU) > LSU processome > pre-60S ribosomal subunit nuclear assembly > regulatory GTPase (NOG1) (2):
ATR0763G231, ATR0772G044

Protein biosynthesis > ribosome biogenesis > large ribosomal subunit (LSU) > LSU processome > pre-60S ribosomal subunit nuclear assembly > regulatory GTPase (NUG2) (1):
ATR0680G057

Protein biosynthesis > ribosome biogenesis > large ribosomal subunit (LSU) > LSU processome > pre-60S ribosomal subunit nuclear assembly > assembly factor (NOP4) (1):
ATR0564G425

Protein biosynthesis > ribosome biogenesis > large ribosomal subunit (LSU) > LSU processome > pre-60S ribosomal subunit nuclear assembly > assembly factor (NSA1) (1):
ATR0171G018

Protein biosynthesis > ribosome biogenesis > large ribosomal subunit (LSU) > LSU processome > pre-60S ribosomal subunit nuclear assembly > assembly factor (RPF1) (1):
ATR0315G125

Protein biosynthesis > ribosome biogenesis > large ribosomal subunit (LSU) > LSU processome > pre-60S ribosomal subunit nuclear assembly > assembly factor (EBP2) (2):
ATR0626G386 ATR0564G120

Protein biosynthesis > ribosome biogenesis > large ribosomal subunit (LSU) > LSU processome > pre-60S ribosomal subunit nuclear assembly > assembly factor (NOP16) (1):
ATR0796G034

Protein biosynthesis > ribosome biogenesis > large ribosomal subunit (LSU) > LSU processome > pre-60S ribosomal subunit nuclear assembly > assembly factor (NOP15) (1):
- ATR0068G115

Protein biosynthesis > ribosome biogenesis > large ribosomal subunit (LSU) > LSU processome > pre-60S ribosomal subunit nuclear assembly > assembly factor (SMO4) (1):
ATR1127G109

Protein biosynthesis > ribosome biogenesis > large ribosomal subunit (LSU) > LSU processome > pre-60S ribosomal subunit nuclear assembly > regulatory GTPase (NUG1/NSN1) (1):
ATR0315G112

Identifier: 17.1.2.2.1
Parent bin: Protein biosynthesis > ribosome biogenesis > large ribosomal subunit (LSU) > LSU processome
Child terms with annotated genes: Protein biosynthesis > ribosome biogenesis > large ribosomal subunit (LSU) > LSU processome > pre-60S ribosomal subunit nuclear assembly > assembly factor (SSF1) (1); Protein biosynthesis > ribosome biogenesis > large ribosomal subunit (LSU) > LSU processome > pre-60S ribosomal subunit nuclear assembly > PES-BOP1-WDR12 (PeBoW) complex (6); Protein biosynthesis > ribosome biogenesis > large ribosomal subunit (LSU) > LSU processome > pre-60S ribosomal subunit nuclear assembly > ARPF2-ARRS1 assembly complex (2); Protein biosynthesis > ribosome biogenesis > large ribosomal subunit (LSU) > LSU processome > pre-60S ribosomal subunit nuclear assembly > assembly factor (NLE) (1); Protein biosynthesis > ribosome biogenesis > large ribosomal subunit (LSU) > LSU processome > pre-60S ribosomal subunit nuclear assembly > assembly factor (RID3) (2); Protein biosynthesis > ribosome biogenesis > large ribosomal subunit (LSU) > LSU processome > pre-60S ribosomal subunit nuclear assembly > regulatory GTPase (NOG1) (2); Protein biosynthesis > ribosome biogenesis > large ribosomal subunit (LSU) > LSU processome > pre-60S ribosomal subunit nuclear assembly > regulatory GTPase (NUG2) (1); Protein biosynthesis > ribosome biogenesis > large ribosomal subunit (LSU) > LSU processome > pre-60S ribosomal subunit nuclear assembly > assembly factor (NOP4) (1); Protein biosynthesis > ribosome biogenesis > large ribosomal subunit (LSU) > LSU processome > pre-60S ribosomal subunit nuclear assembly > assembly factor (NSA1) (1); Protein biosynthesis > ribosome biogenesis > large ribosomal subunit (LSU) > LSU processome > pre-60S ribosomal subunit nuclear assembly > assembly factor (RPF1) (1); Protein biosynthesis > ribosome biogenesis > large ribosomal subunit (LSU) > LSU processome > pre-60S ribosomal subunit nuclear assembly > assembly factor (EBP2) (2); Protein biosynthesis > ribosome biogenesis > large ribosomal subunit (LSU) > LSU processome > pre-60S ribosomal subunit nuclear assembly > assembly factor (NOP16) (1); Protein biosynthesis > ribosome biogenesis > large ribosomal subunit (LSU) > LSU processome > pre-60S ribosomal subunit nuclear assembly > assembly factor (NOP15) (1); Protein biosynthesis > ribosome biogenesis > large ribosomal subunit (LSU) > LSU processome > pre-60S ribosomal subunit nuclear assembly > assembly factor (SMO4) (1); Protein biosynthesis > ribosome biogenesis > large ribosomal subunit (LSU) > LSU processome > pre-60S ribosomal subunit nuclear assembly > regulatory GTPase (NUG1/NSN1) (1)
